Arsenicicoccus sp. oral taxon 190 F0371

Carbohydrate-active enzymes of this genome, by CAZy family (locus or protein name [GenBank protein]).
Taxonomy ID: 1658671
Lineage: cellular organisms; Bacteria; Bacillati; Actinomycetota; Actinomycetes; Micrococcales; Intrasporangiaceae; Arsenicicoccus; unclassified Arsenicicoccus
Glycoside Hydrolases (GH) in 24 proteins; GlycosylTransferases (GT) in 37 proteins; Carbohydrate Esterases (CE) in 2 proteins; Carbohydrate-Binding Modules (CBM) in 3 proteins

GH2
  ADJ73_07925 [AKT52668.1]
GH3
  ADJ73_10560 [AKT51629.1]
GH4
  ADJ73_05460 [AKT50892.1]
GH13
  ADJ73_01385 [AKT50311.1]
  ADJ73_04165 (fragment) [AKT50702.1]
  ADJ73_02730 [AKT50495.1]
  ADJ73_13005 [AKT51968.1]
  ADJ73_09665 [AKT51509.1]
  ADJ73_15555 [AKT52340.1]
  ADJ73_06710 [AKT52637.1]
  ADJ73_15560 [AKT52341.1]
  ADJ73_15985 [AKT52396.1]
GH13+CBM48+GH13
  ADJ73_08225 [AKT51310.1]
GH15
  ADJ73_02035 [AKT50404.1]
GH18
  ADJ73_09510 [AKT51493.1]
GH26
  ADJ73_14995 [AKT52253.1]
GH36
  ADJ73_07005 [AKT52644.1]
GH55
  ADJ73_05895 [AKT50964.1]
GH65
  ADJ73_02140 [AKT50416.1]
GH77
  ADJ73_09680 [AKT51512.1]
GH176
  ADJ73_13225 [AKT52001.1]
GH184
  ADJ73_08650 [AKT51374.1]
GT1
  ADJ73_02675 [AKT50486.1]
GT2
  ADJ73_15935 [AKT52390.1]
  ADJ73_04440 [AKT50743.1]
  ADJ73_15745 [AKT52931.1]
  ADJ73_15945 [AKT52392.1]
  ADJ73_15960 [AKT52940.1]
  ADJ73_15965 [AKT52393.1]
  ADJ73_03700 [AKT50633.1]
  ADJ73_15740 [AKT52365.1]
  ADJ73_15835 [AKT52936.1]
  ADJ73_12490 [AKT51889.1]
GT4
  ADJ73_15750 [AKT52366.1]
  ADJ73_02965 [AKT50529.1]
  ADJ73_00140 [AKT50133.1]
  ADJ73_00055 [AKT52464.1]
  ADJ73_06815 [AKT52638.1]
  ADJ73_05340 [AKT50871.1]
  ADJ73_11025 [AKT51685.1]
  ADJ73_02960 [AKT50528.1]
  ADJ73_00065 [AKT50122.1]
  ADJ73_16285 [AKT52440.1]
  ADJ73_12920 [AKT51957.1]
  ADJ73_00090 [AKT52465.1]
  ADJ73_04550 [AKT50759.1]
  ADJ73_01435 [AKT50317.1]
GT20
  ADJ73_01160 [AKT50274.1]
GT26
  ADJ73_03025 [AKT50539.1]
GT28
  ADJ73_10670 [AKT51637.1]
GT35
  ADJ73_15550 [AKT52924.1]
GT39
  ADJ73_00695 [AKT50212.1]
GT51
  ADJ73_11740 [AKT52806.1]
GT119
  ADJ73_04920 [AKT50813.1]
  ADJ73_05090 [AKT52605.1]
GT121
  ADJ73_00080 [AKT50124.1]
GTnc
  ADJ73_09025 (fragment) [AKT51425.1]
  ADJ73_01710 [AKT50352.1]
  ADJ73_15690 [AKT52358.1]
CE9
  ADJ73_02250 [AKT50434.1]
CE14
  ADJ73_08620 [AKT51369.1]
CBM48+GH13
  ADJ73_15540 [AKT52338.1]
  ADJ73_01380 [AKT50310.1]